# Phenylalanine, tyrosine and tryptophan biosynthesis - Paramisgurnus dabryanus (large-scale loach)
KEGG pathway pdab00400
Organism: Paramisgurnus dabryanus (large-scale loach) (Eukaryotes > Animals > Fishes > Cypriniformes)
Derived from the reference map by orthology, which does not show that the pathway is active here.
Class: Metabolism > Amino acid metabolism

## Reactions
  Phenylpyruvate <=> L-Phenylalanine. L-Phenylalanine + 2-Oxoglutarate <=> Phenylpyruvate + L-Glutamate (R00694, EC 2.6.1.1, 2.6.1.5). Catalysed by tyrosine aminotransferase: tat (135773732); aspartate aminotransferase, cytoplasmic: got1l1 (135730103), got1 (135786576); aspartate aminotransferase, mitochondrial: got2a (135773549), got2b (135778660).
  3-(4-Hydroxyphenyl)pyruvate <=> L-Tyrosine. L-Tyrosine + 2-Oxoglutarate <=> 3-(4-Hydroxyphenyl)pyruvate + L-Glutamate (R00734, EC 2.6.1.1, 2.6.1.5). Catalysed by tyrosine aminotransferase: tat; aspartate aminotransferase, cytoplasmic: got1l1, got1; aspartate aminotransferase, mitochondrial: got2a, got2b.
  L-Phenylalanine => Phenylpyruvate. L-Phenylalanine + H2O + Oxygen <=> Phenylpyruvate + Ammonia + Hydrogen peroxide (R00689, EC 1.4.3.2). Catalysed by L-amino-acid oxidase: il4i1 (135771140).
  L-Phenylalanine => L-Tyrosine. Tetrahydrobiopterin + L-Phenylalanine + Oxygen <=> Dihydrobiopterin + L-Tyrosine + H2O (R01795, EC 1.14.16.1). Catalysed by phenylalanine-4-hydroxylase: pah (135749915).
  L-Tyrosine => 3-(4-Hydroxyphenyl)pyruvate. L-Tyrosine + H2O + Oxygen <=> 3-(4-Hydroxyphenyl)pyruvate + Ammonia + Hydrogen peroxide (R00729, EC 1.4.3.2). Catalysed by L-amino-acid oxidase: il4i1.
